Signaling by ERBB4

Organism: Canis familiaris
Source: Reactome R-CFA-1236394

Inferred computationally, by protein orthology, from the curated human pathway; names of forms and residue numbers follow that pathway's proteins.

References, PMID: 19193720, 1706616, 12114214, 16978839, 10508857, 9168115, 24050403, 7929212, 27189883, 19047365, 12869563, 16912174, 25501036, 15534001, 24829397, 8665853, 16061658, 7565730, 26318331, 25451196, 14973552, 10744726, 16914727, 17463226, 24218551, 8617750, 9556621, 18721752, 16729043, 18653779, 17018285, 15023535, 11679632, 27641496, 16778220, 26535009, 15985438, 10867024, 12807903, 24374327, 17545517, 20858735, 22308027, 9275162, 10722704, 22186019, 9135143

Part of: Signaling by Receptor Tyrosine Kinases
Child pathways:
- SHC1 events in ERBB4 signaling
- PI3K events in ERBB4 signaling
- Nuclear signaling by ERBB4
- Downregulation of ERBB4 signaling

Steps in order:

Step 1: ERBB4 binds NRGs or EGF-like ligands
Inputs: 3 NRGs/EGF-like ligands [extracellular region] + ERBB4(26-1308) [plasma membrane]
Outputs: NRGs/EGFLs:ERBB4 [plasma membrane]
Where:
  NRGs/EGF-like ligands = any of EGF-like growth factors, NRG1/2/3/4
  EGF-like growth factors = any of BTC(32-111), EREG(63-108), HBEGF(63-148)
  NRG1/2/3/4 = any of NRG1, NRG2, NRG3
  NRGs/EGFLs:ERBB4 = any of NRGs/EGF-like ligands:ERBB4jmAcyt2, NRGs/EGF-like ligands:ERBB4jmAcyt1, NRGs/EGF-like ligands:ERBB4jmBcyt1
  NRGs/EGF-like ligands:ERBB4jmAcyt2 = complex of NRGs/EGF-like ligands, ERBB4(26-1292)
  NRGs/EGF-like ligands:ERBB4jmAcyt1 = complex of NRGs/EGF-like ligands, ERBB4(26-1308)
  NRGs/EGF-like ligands:ERBB4jmBcyt1 = complex of NRGs/EGF-like ligands, ERBB4(26-1298)
References, PMID: 17545517, 9275162, 7565730, 9556621, 9168115, 7929212, 9135143
Followed by: step 2, step 4, step 5
Leads on, in another pathway, to: ERBB2 forms heterodimers with ligand-activated ERBB receptors: EGFR, ERBB3 and ERBB4 (in Signaling by ERBB2)

Step 2: Homodimerization of ERBB4
Inputs: 2 NRGs/EGFLs:ERBB4
Outputs: ERBB4 homodimers
Takes place in: plasma membrane
Where:
  ERBB4 homodimers = any of ERBB4cyt1 homodimers, ERBB4jmAcyt2 homodimer
  ERBB4cyt1 homodimers = any of ERBB4jmAcyt1 homodimer, ERBB4jmBcyt1 homodimer
  ERBB4jmAcyt1 homodimer = complex of 2 NRGs/EGF-like ligands:ERBB4jmAcyt1
  ERBB4jmBcyt1 homodimer = complex of 2 NRGs/EGF-like ligands:ERBB4jmBcyt1
  ERBB4jmAcyt2 homodimer = complex of 2 NRGs/EGF-like ligands:ERBB4jmAcyt2
References, PMID: 10867024
Followed by: step 3

Step 3: Trans-autophosphorylation of ERBB4 homodimers
Inputs: 16 ATP [cytosol] + ERBB4 homodimers [plasma membrane]
Outputs: p-ERBB4 homodimers [plasma membrane] + 16 ADP [cytosol]
Enzyme or catalyst: ERBB4 homodimers [plasma membrane], protein tyrosine kinase activity (EC 2.7.10.2)
Where:
  p-ERBB4 homodimers = any of p-ERBB4jmAcyt2 homodimer, p-ERBB4cyt1 homodimers
  p-ERBB4jmAcyt2 homodimer = complex of 2 NRGs/EGF-like ligands:p-ERBB4cyt2
  NRGs/EGF-like ligands:p-ERBB4cyt2 = complex of NRGs/EGF-like ligands, phospho-ERBB4(26-1292) {O4'-phospho-L-tyrosine at 1172, O4'-phospho-L-tyrosine at 1226}
  p-ERBB4cyt1 homodimers = any of p-ERBB4jmAcyt1, p-ERBB4jmBcyt1
  p-ERBB4jmAcyt1 = complex of 2 NRGs/EGF-like ligands:p-ERBB4cyt1
  NRGs/EGF-like ligands:p-ERBB4cyt1 = complex of NRGs/EGF-like ligands, phospho-ERBB4(26-1308) {O4'-phospho-L-tyrosine at 1056, O4'-phospho-L-tyrosine at 1188, O4'-phospho-L-tyrosine at 1242}
  p-ERBB4jmBcyt1 = complex of 2 NRGs/EGF-like ligands:P-ERBB4jmBcyt1
  NRGs/EGF-like ligands:P-ERBB4jmBcyt1 = complex of NRGs/EGF-like ligands, phospho-ERBB4(26-1298) {O4'-phospho-L-tyrosine at 1046, O4'-phospho-L-tyrosine at 1178, O4'-phospho-L-tyrosine at 1232}
References, PMID: 21441918, 8617750, 18721752, 25330739
Leads on, in another pathway, to: Binding of p85 subunit of PI3K (PIK3R1) to p-ERBB4cyt1 homodimers (in PI3K events in ERBB4 signaling); SHC1 binds P-ERBB4 isoform dimers (in SHC1 events in ERBB4 signaling)

Step 4: ERBB4 forms heterodimers with ERBB3
Inputs: NRGs/EGFLs:ERBB4 + NRG1/2:ERBB3
Outputs: ERBB4:ERBB3 heterodimer
Takes place in: plasma membrane
Where:
  NRG1/2:ERBB3 = complex of ERBB3-1, NRG1/2
  NRG1/2 = any of NRG2, NRG1
  ERBB4:ERBB3 heterodimer = complex of NRGs/EGFLs:ERBB4, NRG1/2:ERBB3
References, PMID: 7565730
Follows, from another pathway: ERBB3 binds neuregulins (in Signaling by ERBB2)

Step 5: ERBB4 forms heterodimers with EGFR
Inputs: NRGs/EGFLs:ERBB4 + EGF:EGFR
Outputs: ERBB4:EGFR heterodimer
Takes place in: plasma membrane
Where:
  EGF:EGFR = complex of EGFR, EGF(971-1023)
  ERBB4:EGFR heterodimer = complex of NRGs/EGFLs:ERBB4, EGF:EGFR
References, PMID: 8617750, 7565730, 25140053
Follows, from another pathway: EGFR binds EGF ligand (in Signaling by EGFR)

Genes (sub-pathways included) (36): A0A8I3MNH4, A0A8I3NUE4, A0A8I3PFZ3, APH1A, APH1B, BTC, EGF, EGFR, ERBB3, ERBB4, EREG, ESR1, GRB2, HBEGF, HRAS, ITCH, KRAS, NCSTN, NEDD4, NRAS, NRG1, NRG2, NRG3, PIK3CA, PIK3R1, PSEN1, PSEN2, PSENEN, RPS27A, SHC1, SOS1, SRC, STAT5A, UBA52, WWOX, WWP1